Pathway: Sulfur relay system - Natronosporangium hydrolyticum
KEGG pathway nhy04122
Organism: Natronosporangium hydrolyticum (Prokaryotes > Bacteria > Actinomycetota > Natronosporangium)
Derived from the reference map by orthology, which does not show that the pathway is active here.
Only part of this genome's gene assignments is listed here.
Class: Genetic Information Processing > Folding, sorting and degradation

Interactions and regulation (reference wiring, genes placed by orthology):
  JQS43_18300 [iscS]/JQS43_19050 [iscS] activates JQS43_17345 [TST]/JQS43_24075 [TST].
  JQS43_00285 [moaD] binds moeZ.
  JQS43_00285 [moaD] activates JQS43_25325 [MOCS2B].
  JQS43_18300 [iscS]/JQS43_19050 [iscS] activates moeZ.

Genes:
  mnmA (JQS43_19045): tRNA 2-thiouridine(34) synthase MnmA [K00566; EC 2.8.1.13]
  JQS43_17345: sulfurtransferase [K01011; EC 2.8.1.1, 2.8.1.2]
  JQS43_24075: sulfurtransferase [K01011; EC 2.8.1.1, 2.8.1.2]
  thiS (JQS43_19955): sulfur carrier protein [K03154]
  JQS43_25325: molybdenum cofactor biosynthesis protein MoaE [K03635; EC 2.8.1.12]
  JQS43_00285: MoaD/ThiS family protein [K03636]
  moaC (JQS43_00340): cyclic pyranopterin monophosphate synthase MoaC [K03637; EC 4.6.1.17]
  moaA (JQS43_00290): GTP 3',8-cyclase MoaA [K03639; EC 4.1.99.22]
  JQS43_18300: aminotransferase class V-fold PLP-dependent enzyme [K04487; EC 2.8.1.7]
  JQS43_19050: cysteine desulfurase [K04487; EC 2.8.1.7]
  JQS43_04165: M67 family metallopeptidase [K21140; EC 3.13.1.6]
  moeZ (JQS43_23755): adenylyltransferase/sulfurtransferase MoeZ [K21147; EC 2.7.7.80, 2.7.7.-, 2.8.1.11, 2.8.1.-]
  JQS43_04175: pyridoxal-phosphate dependent enzyme [K21148; EC 2.5.1.113]
